Hexose metabolism in Devosia lucknowensis

Class: Carbohydrate metabolism. Proteins placed by automatic annotation (unreviewed entries).

Member: aldose 1-epimerase (EC 5.1.3.3). Genes: SAMN06295905_3186 (A0A1Y6G6V1)
  alpha-D-glucose = beta-D-glucose [RHEA:10264]
